Spermidine biosynthesis in Roseateles aquatilis

Class: Amine and polyamine biosynthesis. Proteins placed by automatic annotation (unreviewed entries).

Sub-pathway: spermidine from putrescine
Step 1 of 1: spermidine synthase (EC 2.5.1.16). Genes: speE (CDN99_21875, A0A246IZH5)
  S-adenosyl 3-(methylsulfanyl)propylamine + putrescine = S-methyl-5'-thioadenosine + spermidine + H(+) [RHEA:12721]
